ATP-driven transport in Marivita geojedonensis DPG 138
Subsystem of EMBL GEMs Marivita geojedonensis DPG 138, a genome-scale metabolic model of Marivita geojedonensis DPG 138. It holds 3 reactions and 9 genes.
The model file names no subsystems; reactions are grouped by the subsystem or pathway that their identifiers have in BiGG, VMH, KEGG or MetaCyc, so a group may be only a fragment of its pathway.

1. L-arginine transport via ABC system (ARGabc), EC 3.6.3.21
   ATP [cytosol] + H2O [cytosol] + L-Arginine [extracellular space] => ADP [cytosol] + L-Arginine [cytosol] + H+ [cytosol] + Phosphate [cytosol]
   Genes: WP_085636328.1 and WP_085636330.1 and WP_085638520.1 and WP_085638526.1

2. L-lysine transport via ABC system (LYSabc), EC 3.6.3.21
   ATP [cytosol] + H2O [cytosol] + L-Lysine [extracellular space] => ADP [cytosol] + H+ [cytosol] + L-Lysine [cytosol] + Phosphate [cytosol]
   Genes: WP_085636328.1 and WP_085636330.1 and WP_085638520.1 and WP_085638526.1

3. L-threonine transport via ABC system (THRabc)
   ATP [cytosol] + H2O [cytosol] + L-Threonine [extracellular space] => ADP [cytosol] + H+ [cytosol] + Phosphate [cytosol] + L-Threonine [cytosol]
   Genes: WP_085635420.1 and WP_085635425.1 and WP_085635673.1 and WP_085635909.1 and WP_085637000.1

Genes: WP_085636328.1, WP_085636330.1, WP_085638520.1, WP_085638526.1, WP_085635420.1, WP_085635425.1, WP_085635673.1, WP_085635909.1, WP_085637000.1